Pentose phosphate pathway in Streptomyces glaucescens

Class: Carbohydrate degradation. Proteins placed by automatic annotation (unreviewed entries).

Sub-pathway: D-glyceraldehyde 3-phosphate and beta-D-fructose 6-phosphate from D-ribose 5-phosphate and D-xylulose 5-phosphate (non-oxidative stage)
Step 2 of 3: transaldolase (EC 2.2.1.2). Genes: tal2 (SGLAU_08650, A0A089X1T9), tal1 (SGLAU_27935, A0A089XE30)
  D-sedoheptulose 7-phosphate + D-glyceraldehyde 3-phosphate = D-erythrose 4-phosphate + beta-D-fructose 6-phosphate [RHEA:17053]

Sub-pathway: D-ribulose 5-phosphate from D-glucose 6-phosphate (oxidative stage)
Step 1 of 3: glucose-6-phosphate dehydrogenase (NADP(+)) (EC 1.1.1.49); glucose-6-phosphate dehydrogenase [NAD(P)(+)] (EC 1.1.1.363). Genes: zwf1 (SGLAU_08655, A0A089X3L2), zwf2 (SGLAU_27930, A0A089XC21)
  D-glucose 6-phosphate + NADP(+) = 6-phospho-D-glucono-1,5-lactone + NADPH + H(+) [RHEA:15841]
Step 2 of 3: 6-phosphogluconolactonase (EC 3.1.1.31). Genes: pgl (SGLAU_08665, A0A089YVU8)
  6-phospho-D-glucono-1,5-lactone + H2O = 6-phospho-D-gluconate + H(+) [RHEA:12556]
Step 3 of 3: phosphogluconate dehydrogenase (NADP(+)-dependent, decarboxylating) (EC 1.1.1.44). Genes: SGLAU_29135 (A0A089Z7K2)
  6-phospho-D-gluconate + NADP(+) = D-ribulose 5-phosphate + CO2 + NADPH [RHEA:10116]
